Glycolysis in Pseudoroseomonas cervicalis ATCC 49957

Class: Carbohydrate degradation. Proteins placed by automatic annotation (unreviewed entries).

Sub-pathway: D-glyceraldehyde 3-phosphate and glycerone phosphate from D-glucose
Step 2 of 4: glucose-6-phosphate isomerase (EC 5.3.1.9). Genes: pgi (HMPREF0731_0481, D5RHC2)
  alpha-D-glucose 6-phosphate = beta-D-fructose 6-phosphate [RHEA:11816]

Sub-pathway: D-glyceraldehyde 3-phosphate from glycerone phosphate
Step 1 of 1: triose-phosphate isomerase (EC 5.3.1.1). Genes: tpiA (HMPREF0731_2961, D5RPF0)
  D-glyceraldehyde 3-phosphate = dihydroxyacetone phosphate [RHEA:18585]

Sub-pathway: pyruvate from D-glyceraldehyde 3-phosphate
Step 2 of 5: phosphoglycerate kinase (EC 2.7.2.3). Genes: pgk (HMPREF0731_3015, D5RPK4)
  (2R)-3-phosphoglycerate + ATP = (2R)-3-phospho-glyceroyl phosphate + ADP [RHEA:14801]
Step 3 of 5: phosphoglycerate mutase (2,3-diphosphoglycerate-dependent) (EC 5.4.2.11); phosphoglycerate mutase (2,3-diphosphoglycerate-independent) (EC 5.4.2.12). Genes: gpmI (HMPREF0731_0796, D5RI86)
  (2R)-2-phosphoglycerate = (2R)-3-phosphoglycerate [RHEA:15901]
Step 4 of 5: phosphopyruvate hydratase (EC 4.2.1.11). Genes: eno (HMPREF0731_1038, D5RIX8)
  (2R)-2-phosphoglycerate = phosphoenolpyruvate + H2O [RHEA:10164]
Step 5 of 5: pyruvate kinase (EC 2.7.1.40). Genes: HMPREF0731_0597 (D5RHN7), pyk (HMPREF0731_2892, D5RP81)
  pyruvate + ATP = phosphoenolpyruvate + ADP + H(+) [RHEA:18157]
